L-lysine degradation via saccharopine pathway in Denitromonas halophila

Class: Amino-acid degradation. Proteins placed by automatic annotation (unreviewed entries).

Sub-pathway: glutaryl-CoA from L-lysine
Step 6 of 6: dihydrolipoyllysine-residue succinyltransferase (EC 2.3.1.61). Genes: odhB (FHP91_15990, A0A557QK61)
  N(6)-[(R)-dihydrolipoyl]-L-lysyl-[protein] + succinyl-CoA = N(6)-[(R)-S(8)-succinyldihydrolipoyl]-L-lysyl-[protein] + CoA [RHEA:15213]
